Galactose metabolism in Niallia taxi

Class: Carbohydrate metabolism. Proteins placed by automatic annotation (unreviewed entries).

Member: galactokinase (EC 2.7.1.6). Genes: galK (EM808_02850, A0A3S2X6A3)
  alpha-D-galactose + ATP = alpha-D-galactose 1-phosphate + ADP + H(+) [RHEA:13553]
Member: UDP-glucose--hexose-1-phosphate uridylyltransferase (EC 2.7.7.12). Genes: galT (EM808_02860, A0A3S3SNA9)
  alpha-D-galactose 1-phosphate + UDP-alpha-D-glucose = alpha-D-glucose 1-phosphate + UDP-alpha-D-galactose [RHEA:13989]
Member: UDP-glucose 4-epimerase (EC 5.1.3.2). Genes: galE (EM808_10945, A0A437KCC4), galE (EM808_02855, A0A437KGP5)
  UDP-alpha-D-glucose = UDP-alpha-D-galactose [RHEA:22168]
